Cofactor and Prosthetic Group Biosynthesis in synthetic bacterium JCVI-Syn3A
Subsystem of mmsyn_V5_bmb_sw_exnh3_21 (SystemsBioinformatics/ecmtool), a genome-scale metabolic model of synthetic bacterium JCVI-Syn3A. It holds 4 reactions and 3 genes.
The model file names no subsystems; reactions are grouped by the subsystem or pathway that their identifiers have in BiGG, VMH, KEGG or MetaCyc, so a group may be only a fragment of its pathway.

1. Glutamyl-tRNA synthetase (GLUTRS), EC 6.1.1, 6.1.1.17, 6.1.1.24
   ATP + L-Glutamate + tRNA(Glu) => AMP + L-Glutamyl-tRNA(Glu) + Diphosphate  (cytosol)
   Genes: MMSYN1_0126

2. NAD kinase (NADK), EC 2.7.1.23
   ATP + NAD+ => ADP + H+ + NADP+  (cytosol)
   Genes: MMSYN1_0259

3. Riboflavin kinase (RBFK), EC 2.7.1.26
   ATP + Riboflavin => ADP + FMN + H+  (cytosol)
   Genes: MMSYN1_0291

4. FMN adenylyltransferase (FMNAT), EC 2.7.7.2
   ATP + FMN + H+ => FAD + Diphosphate  (cytosol)
   Genes: MMSYN1_0291